Acetyl-CoA biosynthesis in Bifidobacterium scardovii

Class: Metabolic intermediate biosynthesis. Proteins placed by automatic annotation (unreviewed entries).

Sub-pathway: acetyl-CoA from acetate
Step 1 of 2: acetate kinase (EC 2.7.2.1). Genes: ackA (BSCA_2249, A0A087DAJ2)
  acetate + ATP = acetyl phosphate + ADP [RHEA:11352]
